unsaturated, even numbered fatty acid beta-oxidation in Roseitalea porphyridii
Subsystem of Roseitalea-porphyridii (paromita98/RECONSTRUCTION-OF-GENOME-SCALE-METABOLIC-MODEL), a genome-scale metabolic model of Roseitalea porphyridii. It holds 29 reactions and 2 genes.

1. 3-Hydroxypropionyl-CoA hydro-lyase, EC 4.2.1.17
   3-Hydroxypropanoyl-CoA <-> H2O + Acrylyl-CoA  (cytosol)
   Genes: NZ_CP036532_1_2273782_2271833 or NZ_CP036532_1_379266_381437
   KEGG R03045; MetaNetX MNXR100691

2. (S)-3-Hydroxybutanoyl-CoA 3-epimerase, EC 5.1.2.3
   (S)-3-Hydroxybutyryl-CoA <-> (R)-3-Hydroxybutanoyl-CoA  (cytosol)
   Genes: NZ_CP036532_1_2273782_2271833 or NZ_CP036532_1_379266_381437
   KEGG R03276; MetaNetX MNXR108069

3. 3-cis-Dodecenoyl-CoA delta3-cis-delta2-trans-isomerase, EC 5.3.3.8
   (3Z)-Dodecenoyl-CoA <-> H+ + (2E)-Dodecenoyl-CoA  (cytosol)
   Genes: NZ_CP036532_1_2273782_2271833 or NZ_CP036532_1_379266_381437
   KEGG R04100; MetaNetX MNXR108657

4. (S)-3-Hydroxydodecanoyl-CoA hydro-lyase, EC 4.2.1.17
   (S)-3-Hydroxydodecanoyl-CoA <-> H2O + (2E)-Dodecenoyl-CoA  (cytosol)
   Genes: NZ_CP036532_1_2273782_2271833 or NZ_CP036532_1_379266_381437
   KEGG R04170; MetaNetX MNXR97890

5. 3-Hydroxyisopentyl-CoA hydro-lyase, EC 4.2.1.17
   3-Hydroxyisovaleryl-CoA <-> H2O + H+ + Dimethylacryloyl-CoA  (cytosol)
   Genes: NZ_CP036532_1_2273782_2271833 or NZ_CP036532_1_379266_381437
   KEGG R04137; MetaNetX MNXR97882

6. (2S,3S)-3-Hydroxy-2-methylbutanoyl-CoA hydro-liase, EC 4.2.1.17
   2-methyl-3-hydroxy-butyryl-CoA <-> H2O + Tiglyl-CoA  (cytosol)
   Genes: NZ_CP036532_1_2273782_2271833 or NZ_CP036532_1_379266_381437
   KEGG R04204; MetaNetX MNXR97894

7. Enoyl-CoA-hydratase-1, EC 4.2.1.17
   H2O + H+ + Tiglyl-CoA <-> 3-Hydroxy-2-methyl-butyryl-CoA  (cytosol)
   Genes: NZ_CP036532_1_2273782_2271833 or NZ_CP036532_1_379266_381437

8. (S)-3-Hydroxyisobutyryl-CoA hydro-lyase, EC 4.2.1.17
   H2O + Methacrylyl-CoA <-> (S)-3-Hydroxyisobutyryl-CoA  (cytosol)
   Genes: NZ_CP036532_1_2273782_2271833 or NZ_CP036532_1_379266_381437
   MetaNetX MNXR97885

9. (S)-3-Hydroxyhexadecanoyl-CoA hydro-lyase, EC 4.2.1.17
   (S)-3-Hydroxyhexadecanoyl-CoA <-> H2O + (2E)-Hexadecenoyl-CoA  (cytosol)
   Genes: NZ_CP036532_1_2273782_2271833 or NZ_CP036532_1_379266_381437
   KEGG R04738; MetaNetX MNXR97892

10. (S)-3-Hydroxytetradecanoyl-CoA hydro-lyase, EC 4.2.1.17
   (S)-3-Hydroxytetradecanoyl-CoA <-> H2O + (2E)-Tetradecenoyl-CoA  (cytosol)
   Genes: NZ_CP036532_1_2273782_2271833 or NZ_CP036532_1_379266_381437
   KEGG R04740; MetaNetX MNXR97891

11. (S)-Hydroxydecanoyl-CoA hydro-lyase, EC 4.2.1.17
   (S)-Hydroxydecanoyl-CoA <-> H2O + (2E)-Decenoyl-CoA  (cytosol)
   Genes: NZ_CP036532_1_2273782_2271833 or NZ_CP036532_1_379266_381437
   KEGG R04744; MetaNetX MNXR97889

12. (S)-Hydroxyoctanoyl-CoA hydro-lyase, EC 4.2.1.17
   (S)-Hydroxyoctanoyl-CoA <-> H2O + (2E)-Octenoyl-CoA  (cytosol)
   Genes: NZ_CP036532_1_2273782_2271833 or NZ_CP036532_1_379266_381437
   KEGG R04746; MetaNetX MNXR97888

13. (S)-Hydroxyhexanoyl-CoA hydro-lyase, EC 4.2.1.17
   (S)-Hydroxyhexanoyl-CoA <-> H2O + (2E)-Hexenoyl-CoA  (cytosol)
   Genes: NZ_CP036532_1_2273782_2271833 or NZ_CP036532_1_379266_381437
   KEGG R04749; MetaNetX MNXR97886

14. cis,cis-3,6-Dodecadienoyl-CoA delta3-cis-delta2-trans-isomerase, EC 5.3.3.8
   cis,cis-3,6-Dodecadienoyl-CoA <-> trans,cis-Lauro-2,6-dienoyl-CoA  (cytosol)
   Genes: NZ_CP036532_1_2273782_2271833 or NZ_CP036532_1_379266_381437
   KEGG R04756; MetaNetX MNXR109096

15. cis-2-Methyl-5-isopropylhexa-2,5-dienoyl-CoA hydro-lyase, EC 4.2.1.17
   H2O + cis-2-Methyl-5-isopropylhexa-2,5-dienoyl-CoA <-> 3-Hydroxy-2,6-dimethyl-5-methylene-heptanoyl-CoA  (cytosol)
   Genes: NZ_CP036532_1_2273782_2271833 or NZ_CP036532_1_379266_381437
   KEGG R06411; MetaNetX MNXR110228

16. trans-2-Methyl-5-isopropylhexa-2,5-dienoyl-CoA hydro-lyase, EC 4.2.1.17
   H2O + trans-2-Methyl-5-isopropylhexa-2,5-dienoyl-CoA <-> 3-Hydroxy-2,6-dimethyl-5-methylene-heptanoyl-CoA  (cytosol)
   Genes: NZ_CP036532_1_2273782_2271833 or NZ_CP036532_1_379266_381437
   KEGG R06412; MetaNetX MNXR110229

17. (3S)-3-hydroxyacyl-CoA hydro-lyase, EC 4.2.1.17
   H2O + 5-Carboxy-2-pentenoyl-CoA <-> H+ + (3S)-3-Hydroxyadipyl-CoA  (cytosol)
   Genes: NZ_CP036532_1_2273782_2271833 or NZ_CP036532_1_379266_381437
   MetaNetX MNXR110666

18. (3S)-3-Hydroxyacyl-CoA hydro-lyase, EC 4.2.1.17
   (S)-3-Hydroxyacyl-CoA <-> H2O + trans-2-Enoyl-CoA  (cytosol)
   Genes: NZ_CP036532_1_2273782_2271833 or NZ_CP036532_1_379266_381437
   KEGG R02685; MetaNetX MNXR107667

19. (3R)-3-Hydroxyacyl-CoA hydro-lyase, EC 4.2.1.17
   (R)-3-Hydroxyacyl-CoA <-> H2O + cis-2,3-Dehydroacyl-CoA  (cytosol)
   Genes: NZ_CP036532_1_2273782_2271833 or NZ_CP036532_1_379266_381437
   KEGG R03224; MetaNetX MNXR108030

20. (S)-3-Hydroxycapryloyl-CoA 3-epimerase, EC 5.1.2.3
   (S)-3-Hydroxycapryloyl-CoA <-> (R)-3-Hydroxycapryloyl-CoA  (cytosol)
   Genes: NZ_CP036532_1_2273782_2271833 or NZ_CP036532_1_379266_381437

21. rxn07679, EC 4.2.1.17
   3-Hydroxy-OPC8-CoA <-> H2O + trans-2-Enoyl-OPC8-CoA  (cytosol)
   Genes: NZ_CP036532_1_2273782_2271833 or NZ_CP036532_1_379266_381437
   KEGG R07889; MetaNetX MNXR111472

22. rxn07683, EC 4.2.1.17
   3-Hydroxy-OPC6-CoA <-> H2O + trans-2-Enoyl-OPC6-CoA  (cytosol)
   Genes: NZ_CP036532_1_2273782_2271833 or NZ_CP036532_1_379266_381437
   KEGG R07893; MetaNetX MNXR111476

23. rxn07687, EC 4.2.1.17
   3-Hydroxy-OPC4-CoA <-> H2O + trans-2-Enoyl-OPC4-CoA  (cytosol)
   Genes: NZ_CP036532_1_2273782_2271833 or NZ_CP036532_1_379266_381437
   KEGG R07897; MetaNetX MNXR111480

24. 3-hydroxy-5-methylhex-4-enoyl-CoA hydro-lyase, EC 4.2.1.17
   H2O + (2E)-5-Methylhexa-2,4-dienoyl-CoA <-> 3-Hydroxy-5-methylhex-4-enoyl-CoA  (cytosol)
   Genes: NZ_CP036532_1_2273782_2271833 or NZ_CP036532_1_379266_381437
   KEGG R08093; MetaNetX MNXR111672

25. 3-hydroxyacyl-CoA dehydratase (3-hydroxyoctadecanoyl-CoA), EC 4.2.1.17
   (S)-3-Hydroxyoctadecanoyl-CoA <-> H2O + (2E)-Octadecenoyl-CoA  (cytosol)
   Genes: NZ_CP036532_1_2273782_2271833 or NZ_CP036532_1_379266_381437

26. hexadecenoyl-coa cis-trans isomerization, EC 5.3.3.8
   Hexadecenoyl-CoA -> H+ + (2E)-Hexadecenoyl-CoA  (cytosol)
   Genes: NZ_CP036532_1_2273782_2271833 or NZ_CP036532_1_379266_381437

27. Octadecenoyl-coa cis-trans isomerization, EC 5.3.3.8
   Octadecenoyl-CoA -> (2E)-Octadecenoyl-CoA  (cytosol)
   Genes: NZ_CP036532_1_2273782_2271833 or NZ_CP036532_1_379266_381437

28. tetradecenoyl-coa cis-trans isomerization, EC 5.3.3.8
   Tetradecenoyl-CoA -> H+ + (2E)-Tetradecenoyl-CoA  (cytosol)
   Genes: NZ_CP036532_1_2273782_2271833 or NZ_CP036532_1_379266_381437

29. Enoyl-CoA hydratase, EC 4.2.1.17
   H2O + H+ + Methacrylyl-CoA <-> 3-Hydroxyisobutyryl-CoA  (cytosol)
   Genes: NZ_CP036532_1_2273782_2271833 or NZ_CP036532_1_379266_381437

Genes: NZ_CP036532_1_2273782_2271833, NZ_CP036532_1_379266_381437